Murein Biosynthesis in Rummeliibacillus stabekisii PP9
Subsystem of EMBL GEMs Rummeliibacillus stabekisii PP9, a genome-scale metabolic model of Rummeliibacillus stabekisii PP9. It holds 11 reactions and 5 genes.
The model file names no subsystems; reactions are grouped by the subsystem or pathway that their identifiers have in BiGG, VMH, KEGG or MetaCyc, so a group may be only a fragment of its pathway.

1. Murein D,D-carboxypeptidase (murein5p3p) (periplasm) (MDDCP5pp), EC 3.4.16.4
   H2O + Two linked disacharide pentapeptide and tripeptide murein units (uncrosslinked, middle of chain) -> D-Alanine + Two linked disacharide tetrapeptide and tripeptide murein units (uncrosslinked, middle of chain)  (periplasm)
   Genes: WP_066786733.1 or WP_066791843.1

2. Murein polymerizing transglycosylase (MPTG)
   2 Undecaprenyl-diphospho-N-acetylmuramoyl-(N-acetylglucosamine)-L-ala-D-glu-meso-2,6-diaminopimeloyl-D-ala-D-ala [cytosol] -> 2 H+ [cytosol] + 2 Undecaprenyl diphosphate [cytosol] + Two linked disacharide pentapeptide murein units (uncrosslinked, middle of chain) [periplasm]
   Genes: WP_066791676.1 or WP_066791832.1

3. Murein crosslinking transpeptidase 1A:(A2pm->D-ala) (periplasm) (MCTP1App)
   Two linked disacharide pentapeptide murein units (uncrosslinked, middle of chain) -> D-Alanine + Two disacharide linked murein units, pentapeptide crosslinked tetrapeptide (A2pm->D-ala) (middle of chain)  (periplasm)
   Genes: WP_066786545.1

4. Murein D,D-carboxypeptidase (murein5px4p) (periplasm) (MDDCP1pp), EC 3.4.16.4
   H2O + Two disacharide linked murein units, pentapeptide crosslinked tetrapeptide (A2pm->D-ala) (middle of chain) -> D-Alanine + Two disacharide linked murein units, tetrapeptide corsslinked tetrapeptide (A2pm->D-ala) (middle of chain)  (periplasm)
   Genes: WP_066786733.1 or WP_066791843.1

5. Murein crosslinking transpeptidase 1B:(A2pm->A2pm) (periplasm) (MCTP1Bpp)
   Two linked disacharide pentapeptide murein units (uncrosslinked, middle of chain) -> D-Alanyl-D-alanine + Two disacharide linked murein units, pentapeptide corsslinked tripeptide (A2pm->A2pm) (middle of chain)  (periplasm)
   Genes: WP_066786545.1

6. Murein L,D-carboxypeptidase (murein5px3p) (periplasm) (MLDCP3App), EC 3.4.17.13
   H2O + Two disacharide linked murein units, pentapeptide corsslinked tripeptide (A2pm->A2pm) (middle of chain) -> D-Alanyl-D-alanine + Two disacharide linked murein units, tripeptide crosslinked tripeptide (A2pm->A2pm) (middle of chain)  (periplasm)

7. Murein D,D-carboxypeptidase (murein5p5p) (periplasm) (MDDCP3pp), EC 3.4.16.4
   H2O + Two linked disacharide pentapeptide murein units (uncrosslinked, middle of chain) -> D-Alanine + Two linked disacharide pentapeptide and tetrapeptide murein units (uncrosslinked, middle of chain)  (periplasm)
   Genes: WP_066786733.1 or WP_066791843.1

8. Murein D,D-carboxypeptidase (murein5p4p) (periplasm) (MDDCP4pp), EC 3.4.16.4
   H2O + Two linked disacharide pentapeptide and tetrapeptide murein units (uncrosslinked, middle of chain) -> D-Alanine + Two linked disacharide tetrapeptide murein units (uncrosslinked, middle of chain)  (periplasm)
   Genes: WP_066786733.1 or WP_066791843.1

9. Murein polymerizing transglycosylase 2 (three linked units) (MPTG2)
   Undecaprenyl-diphospho-N-acetylmuramoyl-(N-acetylglucosamine)-L-ala-D-glu-meso-2,6-diaminopimeloyl-D-ala-D-ala [cytosol] + Two linked disacharide pentapeptide murein units (uncrosslinked, middle of chain) [periplasm] -> H+ [cytosol] + Undecaprenyl diphosphate [cytosol] + Three linked disacharide pentapeptide murein units (uncrosslinked, middle of chain) [periplasm]

10. Murein crosslinking transpeptidase 1A:(A2pm->D-ala) (periplasm) (MCTP2App)
   Three linked disacharide pentapeptide murein units (uncrosslinked, middle of chain) -> 2 D-Alanine + Three disacharide linked murein units (pentapeptide crosslinked tetrapeptide (A2pm->D-ala) tetrapeptide corsslinked tetrapeptide (A2pm->D-ala)) (middle of chain)  (periplasm)
   Genes: WP_066786545.1

11. Murein D,D-carboxypeptidase (murein5px4px4p) (periplasm) (MDDCP2pp), EC 3.4.16.4
   H2O + Three disacharide linked murein units (pentapeptide crosslinked tetrapeptide (A2pm->D-ala) tetrapeptide corsslinked tetrapeptide (A2pm->D-ala)) (middle of chain) -> D-Alanine + Three disacharide linked murein units (tetrapeptide crosslinked tetrapeptide (A2pm->D-ala) & tetrapeptide corsslinked tetrapeptide (A2pm->D-ala)) (middle of chain)  (periplasm)
   Genes: WP_066786733.1 or WP_066791843.1